Ribosome 30S subunit in Hydrogenovibrio crunogenus SP-41

Genome GCF_004786015.1 (Gammaproteobacteria); 21 of 21 orthologous groups present.

- RpsA, Ribosomal protein S1 (COG0539): GHNINEIG_RS06330 (WP_135795862.1, 557 aa)
- RpsB, Ribosomal protein S2 (COG0052): GHNINEIG_RS06785 (WP_135795945.1, 244 aa)
- RpsC, Ribosomal protein S3 (COG0092): GHNINEIG_RS01550 (WP_011369722.1, 228 aa)
- RpsD, Ribosomal protein S4 or related protein (COG0522): GHNINEIG_RS01635 (WP_135795025.1, 206 aa)
- RpsE, Ribosomal protein S5 (COG0098): GHNINEIG_RS01605 (WP_011369733.1, 169 aa)
- RpsF, Ribosomal protein S6 (COG0360): GHNINEIG_RS07150 (WP_135796011.1, 114 aa)
- RpsG, Ribosomal protein S7 (COG0049): GHNINEIG_RS01500 (WP_011369713.1, 157 aa)
- RpsH, Ribosomal protein S8 (COG0096): GHNINEIG_RS01590 (WP_011369730.1, 131 aa)
- RpsI, Ribosomal protein S9 (COG0103): GHNINEIG_RS02340 (WP_135795155.1, 130 aa)
- RpsJ, Ribosomal protein S10 (COG0051): GHNINEIG_RS01515 (WP_011369715.1, 103 aa)
- RpsK, Ribosomal protein S11 (COG0100): GHNINEIG_RS01630 (WP_011369738.1, 129 aa)
- RpsL, Ribosomal protein S12 (COG0048): GHNINEIG_RS01495 (WP_011369712.1, 124 aa)
- RpsM, Ribosomal protein S13 (COG0099): GHNINEIG_RS01625 (WP_011369737.1, 118 aa)
- RpsN, Ribosomal protein S14 (COG0199): GHNINEIG_RS01585 (WP_135795021.1, 101 aa)
- RpsO, Ribosomal protein S15P/S13E (COG0184): GHNINEIG_RS05935 (WP_011370550.1, 88 aa)
- RpsP, Ribosomal protein S16 (COG0228): GHNINEIG_RS03400 (WP_011370068.1, 80 aa)
- RpsQ, Ribosomal protein S17 (COG0186): GHNINEIG_RS01565 (WP_011369725.1, 87 aa)
- RpsR, Ribosomal protein S18 (COG0238): GHNINEIG_RS07145 (WP_011370786.1, 75 aa)
- RpsS, Ribosomal protein S19 (COG0185): GHNINEIG_RS01540 (WP_011369720.1, 90 aa)
- RpsT, Ribosomal protein S20 (COG0268): GHNINEIG_RS02575 (WP_011369913.1, 87 aa)
- RpsU, Ribosomal protein S21 (COG0828): GHNINEIG_RS09560 (WP_011371230.1, 71 aa)
